Protein biosynthesis > organelle machinery > mitochondrial ribosome > small ribosomal subunit proteome > component mtRPS19
Citrus clementina, MapMan bin assignment (PLAZA 5.0)

Identifier: 17.7.1.2.17
Parent bin: Protein biosynthesis > organelle machinery > mitochondrial ribosome > small ribosomal subunit proteome

Genes assigned to this bin (1):
- Ciclev10002977m.g
